# Lipid metabolism > phytosterol metabolism

Organism: Spirodela polyrhiza
Source: MapMan bin assignment (MapMan store resource 545)

Lipid metabolism > phytosterol metabolism > plant sterol pathway (11):
- spipo12g0061000
- spipo13g0001100
- spipo19g0033000
- spipo19g0033300
- spipo1g0047300
- spipo1g0071500
- spipo2g0072400
- spipo7g0051500
- spipo7g0066900
- spipo8g0071000
- spipo9g0055700

Lipid metabolism > phytosterol metabolism > phytosterol C4-demethylation complex (9):
- spipo10g0056300
- spipo13g0014500
- spipo18g0030200
- spipo22g0039800
- spipo24g0028000
- spipo29g0026400
- spipo2g0011100
- spipo6g0019400
- spipo9g0023200

Lipid metabolism > phytosterol metabolism > phytosterol glycosylation (2):
spipo1g0017900 spipo9g0039900

Lipid metabolism > phytosterol metabolism > phytosterol esterification (4):
- spipo1g0047000
- spipo1g0046800
- spipo1g0066600
- spipo1g0046700

Lipid metabolism > phytosterol metabolism > phytosterol homeostasis (1):
- spipo8g0022000

Identifier: 5.5
Parent bin: Lipid metabolism
Child terms with annotated genes: Lipid metabolism > phytosterol metabolism > plant sterol pathway (11); Lipid metabolism > phytosterol metabolism > phytosterol C4-demethylation complex (9); Lipid metabolism > phytosterol metabolism > phytosterol glycosylation (2); Lipid metabolism > phytosterol metabolism > phytosterol esterification (4); Lipid metabolism > phytosterol metabolism > phytosterol homeostasis (1)
